# Vesicle trafficking > post-Golgi trafficking > target membrane fusion > membrane fusion complexes > Qc-type SNARE components > SYP6-group component

Organism: Panicum hallii
Source: MapMan bin assignment (PLAZA 5.0)

Genes assigned to this bin (2):
- Pahal.5G009700
- Pahal.8G041400

Identifier: 22.3.5.1.4.2
Parent bin: Vesicle trafficking > post-Golgi trafficking > target membrane fusion > membrane fusion complexes > Qc-type SNARE components
